CMP-3-deoxy-D-manno-octulosonate biosynthesis in Mesorhizobium metallidurans STM 2683

Class: Nucleotide-sugar biosynthesis. Proteins placed by automatic annotation (unreviewed entries).

Sub-pathway: CMP-3-deoxy-D-manno-octulosonate from 3-deoxy-D-manno-octulosonate and CTP
Step 1 of 1: 3-deoxy-manno-octulosonate cytidylyltransferase (EC 2.7.7.38). Genes: kdsB (MESS2_1030134, M5EG03)
  3-deoxy-alpha-D-manno-oct-2-ulosonate + CTP = CMP-3-deoxy-beta-D-manno-octulosonate + diphosphate [RHEA:23448]
